# PH01000143G0710 targets

Organism: Phyllostachys heterocycla
Source: PlantRegMap
Method: promoter scan with the factor's binding motif, no further support

Genes with the motif in their promoter (308):
PH01000000G7320, PH01000005G2900, PH01000010G0220, PH01000011G3060, PH01000012G1250, PH01000012G2270, PH01000014G0990, PH01000015G2210, PH01000018G2550, PH01000019G1720, PH01000020G2000, PH01000022G0840, PH01000025G0260, PH01000025G1450, PH01000025G1990, PH01000032G1240, PH01000034G0410, PH01000039G0790, PH01000042G1480, PH01000045G0710, PH01000046G1530, PH01000046G1870, PH01000048G1480, PH01000049G0720, PH01000049G1450,
PH01000050G1200, PH01000050G1230, PH01000053G0880, PH01000055G1360, PH01000055G1440, PH01000058G0990, PH01000058G1180, PH01000061G0100, PH01000061G0830, PH01000063G1210, PH01000064G1510, PH01000064G1570, PH01000064G1820, PH01000067G1560, PH01000073G0710, PH01000073G0850, PH01000075G1770, PH01000078G0700, PH01000078G1010, PH01000079G0990, PH01000083G0030, PH01000084G0760, PH01000085G0430, PH01000091G0110, PH01000094G0910,
PH01000095G0180, PH01000098G0360, PH01000098G0370, PH01000104G1120, PH01000111G0370, PH01000112G0470, PH01000114G0300, PH01000114G0460, PH01000117G0860, PH01000121G0290, PH01000122G1780, PH01000123G0940, PH01000129G1320, PH01000132G1020, PH01000134G0990, PH01000140G0260, PH01000141G0380, PH01000145G0490, PH01000152G0660, PH01000157G0460, PH01000157G0500, PH01000166G0280, PH01000181G1390, PH01000182G1450, PH01000183G0400,
PH01000183G1290, PH01000183G1300, PH01000185G0630, PH01000195G0610, PH01000196G1170, PH01000225G0600, PH01000227G0430, PH01000227G1420, PH01000232G0420, PH01000233G1010, PH01000235G0100, PH01000246G0190, PH01000246G0230, PH01000271G0580, PH01000271G0710, PH01000282G0020, PH01000287G0520, PH01000291G1160, PH01000299G0840, PH01000316G0900, PH01000333G0330, PH01000337G0850, PH01000388G0600, PH01000395G0750, PH01000410G0620,
PH01000422G0710, PH01000426G1050, PH01000430G0330, PH01000438G0440, PH01000442G0270, PH01000442G0280, PH01000445G0180, PH01000450G1000, PH01000468G0130, PH01000468G0770, PH01000470G0100, PH01000474G0540, PH01000493G0880, PH01000507G0280, PH01000519G0840, PH01000521G0110, PH01000522G0400, PH01000522G0410, PH01000532G0050, PH01000538G0650, PH01000553G0010, PH01000553G0020, PH01000561G0310, PH01000585G0730, PH01000614G0610,
PH01000629G0170, PH01000629G0590, PH01000638G0140, PH01000644G0540, PH01000670G0490, PH01000685G0110, PH01000696G0370, PH01000697G0200, PH01000720G0650, PH01000734G0620, PH01000736G0070, PH01000751G0410, PH01000778G0290, PH01000803G0280, PH01000804G0610, PH01000810G0240, PH01000811G0600, PH01000819G0640, PH01000840G0650, PH01000845G0400, PH01000858G0630, PH01000865G0310, PH01000868G0310, PH01000900G0270, PH01000901G0170,
PH01000901G0600, PH01000905G0070, PH01000910G0170, PH01000924G0700, PH01000929G0260, PH01000932G0210, PH01000965G0380, PH01000972G0160, PH01000980G0280, PH01000994G0680, PH01001006G0380, PH01001018G0330, PH01001020G0340, PH01001028G0120, PH01001038G0420, PH01001047G0030, PH01001057G0380, PH01001063G0080, PH01001079G0570, PH01001090G0640, PH01001173G0080, PH01001184G0390, PH01001221G0070, PH01001221G0280, PH01001222G0560,
PH01001229G0460, PH01001229G0470, PH01001265G0020, PH01001267G0310, PH01001275G0360, PH01001281G0430, PH01001325G0220, PH01001339G0180, PH01001339G0520, PH01001342G0490, PH01001347G0390, PH01001348G0340, PH01001350G0200, PH01001406G0170, PH01001418G0430, PH01001430G0210, PH01001439G0210, PH01001481G0030, PH01001493G0480, PH01001523G0410, PH01001535G0430, PH01001557G0320, PH01001567G0390, PH01001575G0220, PH01001579G0250,
PH01001644G0210, PH01001650G0320, PH01001651G0320, PH01001659G0260, PH01001659G0320, PH01001664G0150, PH01001692G0200, PH01001698G0040, PH01001709G0250, PH01001743G0310, PH01001753G0040, PH01001762G0240, PH01001763G0150, PH01001802G0040, PH01001808G0030, PH01001816G0250, PH01001828G0100, PH01001832G0110, PH01001848G0150, PH01001849G0230, PH01001866G0310, PH01001918G0130, PH01001938G0190, PH01001942G0150, PH01001952G0190,
PH01001974G0220, PH01001982G0120, PH01001986G0070, PH01001995G0150, PH01002002G0280, PH01002011G0120, PH01002076G0340, PH01002080G0420, PH01002166G0110, PH01002190G0080, PH01002200G0160, PH01002211G0190, PH01002251G0350, PH01002263G0240, PH01002317G0040, PH01002335G0340, PH01002361G0060, PH01002374G0230, PH01002514G0220, PH01002531G0140, PH01002582G0230, PH01002591G0160, PH01002623G0130, PH01002630G0010, PH01002649G0130,
PH01002743G0060, PH01002758G0150, PH01002798G0050, PH01002800G0270, PH01002843G0090, PH01002850G0190, PH01002887G0300, PH01002913G0200, PH01002932G0220, PH01003043G0010, PH01003146G0130, PH01003236G0170, PH01003289G0040, PH01003330G0100, PH01003348G0060, PH01003377G0040, PH01003429G0150, PH01003436G0100, PH01003455G0130, PH01003464G0060, PH01003517G0020, PH01003526G0130, PH01003585G0020, PH01003832G0100, PH01003832G0110,
PH01003834G0160, PH01003839G0040, PH01003996G0070, PH01004025G0090, PH01004111G0150, PH01004182G0080, PH01004218G0110, PH01004358G0030, PH01004397G0030, PH01004505G0140, PH01004545G0120, PH01004566G0010, PH01004619G0090, PH01004673G0050, PH01004827G0050, PH01005013G0060, PH01005080G0060, PH01005317G0040, PH01005520G0070, PH01005664G0010, PH01005711G0070, PH01005736G0070, PH01005774G0030, PH01006104G0030, PH01006194G0010,
PH01006252G0020, PH01006726G0020, PH01007394G0020, PH01018897G0010, PH01092378G0010, PH01174111G0010, PH01180127G0010, PH01264224G0010
